Methionine Metabolism in Marinactinospora thermotolerans DSM 45154
Subsystem of EMBL GEMs Marinactinospora thermotolerans DSM 45154, a genome-scale metabolic model of Marinactinospora thermotolerans DSM 45154. It holds 15 reactions and 14 genes.
The model file names no subsystems; reactions are grouped by the subsystem or pathway that their identifiers have in BiGG, VMH, KEGG or MetaCyc, so a group may be only a fragment of its pathway.

- Acetyl-CoA + L-Homoserine ⇌ CoA + O Acetyl L homoserine in the cytosol. Homoserine O trans acetylase (EC 2.3.1.31), encoded by WP_078759473.1.
- Hydrogen sulfide + O Acetyl L homoserine → Acetate + H+ + L-Homocysteine in the cytosol. O acetylhomoserine  thiol  lyase (EC 2.5.1.49), encoded by WP_078762745.1.
- S-Adenosyl-L-homocysteine + H2O ⇌ Adenosine + L-Homocysteine in the cytosol. Adenosylhomocysteinase (EC 3.3.1.1), encoded by WP_078761608.1 or WP_078761609.1.
- L-Homocysteine + L-Serine → L-Cystathionine + H2O in the cytosol. Cystathionine beta synthase (EC 4.2.1.22), encoded by WP_078763405.1.
- L-Cystathionine + H2O → L-Homocysteine + Ammonium + Pyruvate in the cytosol. Cystathionine b-lyase (EC 4.4.1.8), encoded by WP_078762745.1.
- S-Adenosyl-L-methionine + L-Homocysteine → S-Adenosyl-L-homocysteine + H+ + L-Methionine in the cytosol. Homocysteine S-methyltransferase (EC 2.1.1.10), encoded by WP_078760647.1.
- S-Adenosyl-L-homocysteine + H2O → Adenine + S-Ribosyl-L-homocysteine in the cytosol. S-adenosylhomocysteine nucleosidase (EC 3.2.2.9), encoded by WP_078759819.1 or WP_078760864.1.
- S-Adenosyl-L-methionine + Cytosine ⇌ S-Adenosyl-L-homocysteine + H+ + 5-Methylcytosine in the cytosol. Cytosine 5 methyltransferase (EC 2.1.1.37), no gene assigned.
- ATP + H2O + L-Methionine → S-Adenosyl-L-methionine + Phosphate + Diphosphate in the cytosol. Methionine adenosyltransferase (EC 2.5.1.6), encoded by WP_078760495.1.
- H2O + L-Methionine → 2-Oxobutanoate + Ammonium + Methanethiol in the cytosol. Methionine g lyase (EC 4.4.1.11), encoded by WP_078762745.1.
- Hydrogen peroxide + L-Methionine → H2O + L-Methionine Sulfoxide in the cytosol. Methionine oxidation (spontaneous), spontaneous (no gene).
- L-Methionine Sulfoxide + Reduced thioredoxin → H2O + L-Methionine + Oxidized thioredoxin in the cytosol. L-methionine-S-oxide reductase (EC 1.8.4.14), encoded by (WP_078762015.1 and WP_078763202.1) or (WP_078763202.1 and WP_078763529.1).
- Hydrogen peroxide + L-Methionine → H2O + L-methionine-R-sulfoxide in the cytosol. Methionine oxidation 2 (spontaneous), spontaneous (no gene).
- L-methionine-R-sulfoxide + Reduced thioredoxin → H2O + L-Methionine + Oxidized thioredoxin in the cytosol. L-methionine-R-sulfoxide reductase (EC 1.8.4.14), encoded by WP_078762550.1.
- 5-Methyltetrahydrofolate + L-Homocysteine → H+ + L-Methionine + 5,6,7,8-Tetrahydrofolate in the cytosol. Methionine synthase (EC 2.1.1.13), encoded by WP_078763787.1.